Organism: Moorena bouillonii PNG. Proteins placed by automatic annotation (unreviewed entries).

Member: pyruvate, water dikinase (EC 2.7.9.2). Genes: BJP37_29850 (A0A1U7N9H6), BJP37_17810 (A0A1U7NBQ1)
  pyruvate + ATP + H2O = phosphoenolpyruvate + AMP + phosphate + 2 H(+) [RHEA:11364]
Member: glucose-6-phosphate isomerase (EC 5.3.1.9). Genes: pgi (BJP37_06600, A0A1U7MYJ7)
  alpha-D-glucose 6-phosphate = beta-D-fructose 6-phosphate [RHEA:11816]
Member: triose-phosphate isomerase (EC 5.3.1.1). Genes: tpiA (BJP37_21385, A0A1U7N5G4)
  D-glyceraldehyde 3-phosphate = dihydroxyacetone phosphate [RHEA:18585]

Pathway: gluconeogenesis (carbohydrate biosynthesis) in Moorena bouillonii PNG.
